Molybdopterin biosynthesis in Caulobacter henricii

Class: Cofactor biosynthesis. Proteins placed by automatic annotation (unreviewed entries).

Member: molybdopterin synthase (EC 2.8.1.12). Genes: AQ619_00305 (A0A0P0NVD5)
  2 [molybdopterin-synthase sulfur-carrier protein]-C-terminal-Gly-aminoethanethioate + cyclic pyranopterin phosphate + H2O = molybdopterin + 2 [molybdopterin-synthase sulfur-carrier protein]-C-terminal Gly-Gly + 2 H(+) [RHEA:26333]
Member: molybdopterin molybdotransferase (EC 2.10.1.1). Genes: AQ619_14900 (A0A0P0P215)
  adenylyl-molybdopterin + molybdate = Mo-molybdopterin + AMP + H(+) [RHEA:35047]
Member: GTP 3',8-cyclase (EC 4.1.99.22). Genes: moaA (AQ619_00295, A0A0P0NVG7)
  GTP + AH2 + S-adenosyl-L-methionine = (8S)-3',8-cyclo-7,8-dihydroguanosine 5'-triphosphate + 5'-deoxyadenosine + L-methionine + A + H(+) [RHEA:49576]
Member: cyclic pyranopterin monophosphate synthase (EC 4.6.1.17). Genes: moaC (AQ619_00315, A0A0P0NVD3)
  (8S)-3',8-cyclo-7,8-dihydroguanosine 5'-triphosphate = cyclic pyranopterin phosphate + diphosphate [RHEA:49580]
Other members. Genes: AQ619_00310 (A0A0N7JGZ1)
